Pathway: ABC transporters - Cucumis melo (muskmelon)
KEGG pathway cmo02010
Organism: Cucumis melo (muskmelon) (Eukaryotes > Plants > Eudicots > Cucumber family)
Derived from the reference map by orthology, which does not show that the pathway is active here.
Class: Environmental Information Processing > Membrane transport

## Genes
103499508: ABC transporter A family member 1 isoform X1 [K05643]
103504643: ABC transporter B family member 28 [K05657]
103492257: putative ABC transporter B family member 8 [K05658; EC 7.6.2.2]
103494934: LOW QUALITY PROTEIN: putative multidrug resistance protein [K05658; EC 7.6.2.2]
103484410: ABC transporter B family member 9 [K05658; EC 7.6.2.2]
103485892: ABC transporter B family member 4-like [K05658; EC 7.6.2.2]
103488944: putative multidrug resistance protein [K05658; EC 7.6.2.2]
103488834: ABC transporter B family member 4-like [K05658; EC 7.6.2.2]
103498038: ABC transporter B family member 15-like [K05658; EC 7.6.2.2]
103498477: ABC transporter B family member 19 [K05658; EC 7.6.2.2]
103500667: ABC transporter B family member 19-like [K05658; EC 7.6.2.2]
103501134: ABC transporter B family member 19-like [K05658; EC 7.6.2.2]
103501136: ABC transporter B family member 14-like isoform X1 [K05658; EC 7.6.2.2]
103501650: ABC transporter B family member 20 [K05658; EC 7.6.2.2]
103503564: ABC transporter B family member 2-like isoform X1 [K05658; EC 7.6.2.2]
103486499: ABC transporter B family member 1-like [K05658; EC 7.6.2.2]
103504250: ABC transporter B family member 1 [K05658; EC 7.6.2.2]
103496256: ABC transporter B family member 25, mitochondrial [K05662]
103484144: ABC transporter C family member 10 [K05666]
103484324: ABC transporter C family member 12-like isoform X1 [K05666]
103502816: ABC transporter C family member 13 isoform X1 [K05674]
103495747: ABC transporter D family member 1 [K25819; EC 7.6.2.4]
103500408: ABC transporter G family member 25 [K05681]
103493036: ABC transporter G family member 14 [K05681]
103486712: ABC transporter G family member 22 isoform X1 [K05681]
103493345: ABC transporter G family member 9-like [K05681]
103496928: ABC transporter G family member 21 [K05681]
103493419: ABC transporter G family member 9 [K05681]
103484124: ABC transporter G family member 8 [K05681]
103484913: ABC transporter G family member STR2-like [K05681]
103488863: ABC transporter G family member STR-like [K05681]
103491473: ABC transporter G family member 23 [K05681]
103492958: ABC transporter G family member 10 [K05681]
103499625: ABC transporter G family member 5 [K05681]
103501666: ABC transporter G family member 6 [K05681]
103491495: ABC transporter G family member 15-like [K05681]
103482752: ABC transporter G family member 11 [K05681]
103491494: ABC transporter G family member 15-like [K05681]
103489340: ABC transporter G family member 7 [K05681]
103491041: ABC transporter G family member 26 [K05681]
103497963: pleiotropic drug resistance protein 2-like [K08711]
103489967: ABC transporter G family member 35-like [K08711]
103502023: ABC transporter G family member 31 [K08711]
103497545: ABC transporter G family member 32 isoform X2 [K08711]
103500878: ABC transporter G family member 39-like [K08711]
103501569: ABC transporter G family member 38 [K08711]
103498349: pleiotropic drug resistance protein 1-like [K08711]
103488268: pleiotropic drug resistance protein 1-like [K08711]
103496678: pleiotropic drug resistance protein 3-like [K08711]
103486825: pleiotropic drug resistance protein 3-like [K08711]
103486827: pleiotropic drug resistance protein 3-like isoform X1 [K08711]
103488482: ABC transporter G family member 29-like isoform X1 [K08711]
103486589: pleiotropic drug resistance protein 2-like isoform X1 [K08711]
